Pathway: Cyanoamino acid metabolism - Sphingomonas alpina
KEGG pathway spap00460
Organism: Sphingomonas alpina (Prokaryotes > Bacteria > Alphaproteobacteria > Sphingomonas)
Projected from a reference pathway through KEGG orthologs, so not all of it need apply to this organism.
Class: Metabolism > Metabolism of other amino acids

[Reactions]
- L-Asparagine => L-Aspartate. L-Asparagine + H2O <=> L-Aspartate + Ammonia (R00485, EC 3.5.1.1). Catalysed by L-asparaginase / beta-aspartyl-peptidase: H3Z74_18895.
- 3-Cyano-L-alanine => gamma-Glutamyl-beta-cyanoalanine. 3-Cyano-L-alanine + L-Glutamate <=> gamma-Glutamyl-beta-cyanoalanine + H2O (R03970, EC 2.3.2.2). Catalysed by gamma-glutamyltranspeptidase / glutathione hydrolase: ggt (H3Z74_02785).
- 3-Aminopropiononitrile => gamma-Glutamyl-beta-aminopropiononitrile. 3-Aminopropiononitrile + L-Glutamate <=> gamma-Glutamyl-beta-aminopropiononitrile + H2O (R03971, EC 2.3.2.2). Catalysed by gamma-glutamyltranspeptidase / glutathione hydrolase: ggt.
- Dhurrin => (S)-4-Hydroxymandelonitrile. Dhurrin + H2O <=> (S)-4-Hydroxymandelonitrile + beta-D-Glucose (R10035, EC 3.2.1.21). Catalysed by beta-glucosidase: H3Z74_06780, H3Z74_15835, H3Z74_16935, H3Z74_18705, H3Z74_19590; beta-glucosidase: H3Z74_00455, H3Z74_00615, H3Z74_00810, H3Z74_11165.
- Prunasin => Mandelonitrile. Prunasin + H2O <=> Mandelonitrile + D-Glucose (R02558, EC 3.2.1.21). Catalysed by beta-glucosidase: H3Z74_06780, H3Z74_15835, H3Z74_16935, H3Z74_18705, H3Z74_19590; beta-glucosidase: H3Z74_00455, H3Z74_00615, H3Z74_00810, H3Z74_11165.
- Amygdalin => Prunasin. Prunasin + D-Glucose <=> Amygdalin + H2O (R02985, EC 3.2.1.21). Catalysed by beta-glucosidase: H3Z74_06780, H3Z74_15835, H3Z74_16935, H3Z74_18705, H3Z74_19590; beta-glucosidase: H3Z74_00455, H3Z74_00615, H3Z74_00810, H3Z74_11165.
- Lotaustralin => (2R)-2-Hydroxy-2-methylbutanenitrile. Lotaustralin + H2O <=> (2R)-2-Hydroxy-2-methylbutanenitrile + beta-D-Glucose (R10039, EC 3.2.1.21). Catalysed by beta-glucosidase: H3Z74_06780, H3Z74_15835, H3Z74_16935, H3Z74_18705, H3Z74_19590; beta-glucosidase: H3Z74_00455, H3Z74_00615, H3Z74_00810, H3Z74_11165.
- Linamarin => Acetone cyanohydrin. Linamarin + H2O <=> Acetone cyanohydrin + beta-D-Glucose (R10040, EC 3.2.1.21). Catalysed by beta-glucosidase: H3Z74_06780, H3Z74_15835, H3Z74_16935, H3Z74_18705, H3Z74_19590; beta-glucosidase: H3Z74_00455, H3Z74_00615, H3Z74_00810, H3Z74_11165.
